AMP biosynthesis via salvage pathway in Zobellella denitrificans

Class: Purine metabolism. Proteins placed by automatic annotation (unreviewed entries).

Sub-pathway: AMP from ADP
Step 1 of 1: adenylate kinase (EC 2.7.4.3). Genes: adk (AN401_09885, A0A231N311)
  AMP + ATP = 2 ADP [RHEA:12973]

Sub-pathway: AMP from adenine
Step 1 of 1: adenine phosphoribosyltransferase (EC 2.4.2.7). Genes: apt (AN401_08120, A0A231N291)
  AMP + diphosphate = 5-phospho-alpha-D-ribose 1-diphosphate + adenine [RHEA:16609]
